EMBL GEMs filamentous cyanobacterium ESFC 1: Glutathione metabolism
Organism: filamentous cyanobacterium ESFC 1
3 reactions and 3 genes.
The model file names no subsystems; reactions are grouped by the subsystem or pathway that their identifiers have in BiGG, VMH, KEGG or MetaCyc, so a group may be only a fragment of its pathway.

reaction | equation | compartment | EC | gene rule | PMID
GTHPi: Glutathione peridoxase | 2 Reduced glutathione + Hydrogen peroxide -> Oxidized glutathione + 2 H2O | cytosol | 1.11.1.9 | WP_018399509.1 | -
GTHRDH_syn: Glutathione hydralase (periplasmic) | Reduced glutathione + H2O -> Cys-Gly + L-Glutamate | cytosol | 3.4.19, 3.4.19.13 | WP_018399371.1 | -
OPAH: 5-Oxoproline amidohydrolase (ATP-hydrolysing) (ir) | ATP + 2 H2O + 5-Oxoproline -> ADP + L-Glutamate + H+ + Phosphate | cytosol | 3.5.2.9 | WP_018396549.1 | -

Genes: WP_018399509.1, WP_018399371.1, WP_018396549.1